Organism: Aspergillus campestris IBT 28561. Proteins placed by automatic annotation (unreviewed entries).

Sub-pathway: (4-hydroxyphenyl)pyruvate from prephenate (NADP(+) route)
Step 1 of 1: prephenate dehydrogenase (NADP(+)) (EC 1.3.1.13). Genes: P168DRAFT_310022 (A0A2I1D7J3)
  prephenate + NADP(+) = 3-(4-hydroxyphenyl)pyruvate + CO2 + NADPH [RHEA:21640]

Pathway: L-tyrosine biosynthesis (amino-acid biosynthesis) in Aspergillus campestris IBT 28561.
